Organism: Periophthalmus magnuspinnatus. Proteins placed by automatic annotation (unreviewed entries).

Sub-pathway: sn-glycerol 3-phosphate from glycerol
Step 1 of 1: glycerol kinase (EC 2.7.1.30). Genes: ENSPMGG00000007164.1 (A0A3B3ZVT7)
  glycerol + ATP = sn-glycerol 3-phosphate + ADP + H(+) [RHEA:21644]

Not placed at a step:
Other members. Genes: ENSPMGG00000006729.1 (A0A3B3ZTV7), ENSPMGG00000013703.1 (A0A3B4AJ38)

Pathway: glycerol degradation via glycerol kinase pathway (polyol metabolism) in Periophthalmus magnuspinnatus.
